Organism: Spirodela polyrhiza
Source: MapMan bin assignment (MapMan store resource 545)

Genes assigned to this bin (1):
- spipo15g0027700

MapMan bin: Protein translocation > chloroplast > outer envelope TOC translocation system > preprotein receptor (Toc64-III)
Identifier: 23.1.2.4
Parent bin: Protein translocation > chloroplast > outer envelope TOC translocation system
